Lycopene biosynthesis in Tolypothrix bouteillei VB521301

Class: Carotenoid biosynthesis. Proteins placed by automatic annotation (unreviewed entries).

Member: 9,9'-di-cis-zeta-carotene desaturase (EC 1.3.5.6). Genes: zds (DA73_0400025725, A0A0C1R6I6)
  9,9'-di-cis-zeta-carotene + 2 a quinone = 7,7',9,9'-tetra-cis-lycopene + 2 a quinol [RHEA:30955]
